Tetrahydrofolate biosynthesis in Rickettsia asiatica

Class: Cofactor biosynthesis. Proteins placed by automatic annotation (unreviewed entries).

Sub-pathway: 7,8-dihydrofolate from 2-amino-4-hydroxy-6-hydroxymethyl-7,8-dihydropteridine diphosphate and 4-aminobenzoate
Step 2 of 2: tetrahydrofolate synthase (EC 6.3.2.17). Genes: RAS_05600 (A0A510GIQ4)
  (6S)-5,6,7,8-tetrahydrofolyl-(gamma-L-Glu)(n) + L-glutamate + ATP = (6S)-5,6,7,8-tetrahydrofolyl-(gamma-L-Glu)(n+1) + ADP + phosphate + H(+) [RHEA:10580]
